Zpz_sc00232.1.g00450.1.am.mk targets (part 12 of 15)
Zoysia pacifica, PlantRegMap

Genes with the motif in their promoter, continued:
Zpz_sc02109.1.g00030.1.es.mkhc, Zpz_sc02109.1.g00120.1.sm.mk, Zpz_sc02110.1.g00140.1.am.mk, Zpz_sc02111.1.g00100.1.am.mk, Zpz_sc02112.1.g00020.1.am.mkhc, Zpz_sc02113.1.g00010.1.sm.mk, Zpz_sc02113.1.g00050.1.am.mk, Zpz_sc02113.1.g00130.1.am.mk, Zpz_sc02114.1.g00040.1.am.mk, Zpz_sc02114.1.g00090.1.am.mkhc, Zpz_sc02115.1.g00050.1.sm.mkhc, Zpz_sc02116.1.g00080.1.sm.mkhc, Zpz_sc02116.1.g00090.1.sm.mk, Zpz_sc02116.1.g00110.1.sm.mk, Zpz_sc02117.1.g00170.1.am.mk, Zpz_sc02118.1.g00020.1.am.mkhc, Zpz_sc02118.1.g00040.1.sm.mkhc, Zpz_sc02118.1.g00050.1.sm.mk, Zpz_sc02118.1.g00100.1.sm.mkhc, Zpz_sc02118.1.g00160.1.am.mk, Zpz_sc02118.1.g00180.1.am.mk, Zpz_sc02119.1.g00010.1.am.mk, Zpz_sc02121.1.g00080.1.am.mk, Zpz_sc02121.1.g00090.1.am.mk, Zpz_sc02122.1.g00080.1.sm.mk,
Zpz_sc02124.1.g00020.1.sm.mkhc, Zpz_sc02124.1.g00080.1.sm.mk, Zpz_sc02124.1.g00110.1.sm.mk, Zpz_sc02124.1.g00120.1.am.mkhc, Zpz_sc02124.1.g00140.1.sm.mkhc, Zpz_sc02125.1.g00020.1.am.mk, Zpz_sc02125.1.g00070.1.am.mk, Zpz_sc02125.1.g00090.1.sm.mkhc, Zpz_sc02126.1.g00050.1.sm.mkhc, Zpz_sc02126.1.g00080.1.am.mk, Zpz_sc02126.1.g00090.1.sm.mk, Zpz_sc02126.1.g00110.1.am.mk, Zpz_sc02127.1.g00050.1.am.mk, Zpz_sc02127.1.g00110.1.sm.mkhc, Zpz_sc02130.1.g00030.1.sm.mkhc, Zpz_sc02130.1.g00070.1.sm.mkhc, Zpz_sc02130.1.g00100.1.sm.mkhc, Zpz_sc02130.1.g00130.1.am.mkhc, Zpz_sc02131.1.g00090.1.sm.mkhc, Zpz_sc02131.1.g00100.1.sm.mk, Zpz_sc02131.1.g00120.1.sm.mk, Zpz_sc02132.1.g00030.1.am.mk, Zpz_sc02132.1.g00050.1.am.mk, Zpz_sc02132.1.g00100.1.sm.mkhc, Zpz_sc02133.1.g00010.1.am.mk,
Zpz_sc02133.1.g00020.1.am.mk, Zpz_sc02133.1.g00100.1.sm.mkhc, Zpz_sc02133.1.g00130.1.sm.mk, Zpz_sc02133.1.g00140.1.am.mkhc, Zpz_sc02135.1.g00020.1.sm.mk, Zpz_sc02136.1.g00030.1.am.mk, Zpz_sc02137.1.g00030.1.sm.mk, Zpz_sc02137.1.g00040.1.sm.mkhc, Zpz_sc02137.1.g00110.1.am.mk, Zpz_sc02137.1.g00120.1.am.mk, Zpz_sc02138.1.g00010.1.am.mk, Zpz_sc02138.1.g00030.1.am.mkhc, Zpz_sc02138.1.g00040.1.sm.mkhc, Zpz_sc02138.1.g00050.1.am.mk, Zpz_sc02138.1.g00060.1.sm.mkhc, Zpz_sc02139.1.g00010.1.am.mk, Zpz_sc02141.1.g00050.1.am.mk, Zpz_sc02142.1.g00060.1.sm.mk, Zpz_sc02143.1.g00020.1.am.mk, Zpz_sc02143.1.g00030.1.sm.mk, Zpz_sc02144.1.g00120.1.sm.mk, Zpz_sc02144.1.g00130.1.sm.mkhc, Zpz_sc02144.1.g00150.1.am.mk, Zpz_sc02144.1.g00160.1.am.mk, Zpz_sc02144.1.g00170.1.sm.mkhc,
Zpz_sc02146.1.g00010.1.sm.mkhc, Zpz_sc02146.1.g00020.1.sm.mkhc, Zpz_sc02146.1.g00030.1.sm.mkhc, Zpz_sc02146.1.g00040.1.sm.mk, Zpz_sc02146.1.g00050.1.am.mkhc, Zpz_sc02146.1.g00090.1.am.mkhc, Zpz_sc02147.1.g00040.1.am.mk, Zpz_sc02149.1.g00010.1.sm.mkhc, Zpz_sc02150.1.g00020.1.sm.mkhc, Zpz_sc02153.1.g00020.1.sm.mk, Zpz_sc02153.1.g00030.1.am.mk, Zpz_sc02153.1.g00140.1.sm.mkhc, Zpz_sc02153.1.g00150.1.am.mk, Zpz_sc02154.1.g00010.1.sm.mkhc, Zpz_sc02155.1.g00020.1.sm.mkhc, Zpz_sc02155.1.g00060.1.sm.mk, Zpz_sc02155.1.g00080.1.sm.mkhc, Zpz_sc02155.1.g00150.1.sm.mkhc, Zpz_sc02155.1.g00160.1.sm.mk, Zpz_sc02156.1.g00010.1.sm.mkhc, Zpz_sc02156.1.g00070.1.am.mk, Zpz_sc02156.1.g00080.1.am.mk, Zpz_sc02156.1.g00100.1.am.mk, Zpz_sc02156.1.g00140.1.sm.mk, Zpz_sc02156.1.g00150.1.sm.mkhc,
Zpz_sc02157.1.g00030.1.sm.mk, Zpz_sc02157.1.g00040.1.sm.mkhc, Zpz_sc02157.1.g00100.1.am.mkhc, Zpz_sc02159.1.g00050.1.sm.mkhc, Zpz_sc02159.1.g00110.1.sm.mk, Zpz_sc02159.1.g00120.1.am.mk, Zpz_sc02159.1.g00130.1.sm.mkhc, Zpz_sc02159.1.g00140.1.am.mk, Zpz_sc02159.1.g00150.1.am.mkhc, Zpz_sc02160.1.g00040.1.am.mk, Zpz_sc02160.1.g00080.1.am.mkhc, Zpz_sc02161.1.g00020.1.am.mk, Zpz_sc02162.1.g00030.1.sm.mk, Zpz_sc02162.1.g00040.1.sm.mkhc, Zpz_sc02162.1.g00050.1.sm.mkhc, Zpz_sc02162.1.g00060.1.sm.mk, Zpz_sc02162.1.g00100.1.am.mk, Zpz_sc02165.1.g00020.1.sm.mk, Zpz_sc02165.1.g00030.1.am.mk, Zpz_sc02166.1.g00020.1.am.mk, Zpz_sc02166.1.g00060.1.sm.mk, Zpz_sc02166.1.g00070.1.sm.mk, Zpz_sc02166.1.g00080.1.sm.mkhc, Zpz_sc02167.1.g00010.1.am.mk, Zpz_sc02167.1.g00070.1.am.mk,
Zpz_sc02167.1.g00110.1.am.mk, Zpz_sc02168.1.g00040.1.sm.mk, Zpz_sc02168.1.g00060.1.sm.mk, Zpz_sc02168.1.g00070.1.sm.mk, Zpz_sc02168.1.g00080.1.sm.mk, Zpz_sc02168.1.g00090.1.sm.mkhc, Zpz_sc02171.1.g00070.1.sm.mk, Zpz_sc02171.1.g00080.1.sm.mk, Zpz_sc02171.1.g00090.1.sm.mk, Zpz_sc02173.1.g00070.1.am.mk, Zpz_sc02173.1.g00120.1.sm.mk, Zpz_sc02174.1.g00010.1.am.mk, Zpz_sc02174.1.g00120.1.sm.mk, Zpz_sc02177.1.g00040.1.am.mk, Zpz_sc02179.1.g00020.1.sm.mkhc, Zpz_sc02180.1.g00060.1.sm.mk, Zpz_sc02181.1.g00010.1.sm.mk, Zpz_sc02181.1.g00070.1.am.mk, Zpz_sc02181.1.g00080.1.am.mk, Zpz_sc02181.1.g00100.1.sm.mkhc, Zpz_sc02182.1.g00010.1.sm.mkhc, Zpz_sc02182.1.g00040.1.am.mk, Zpz_sc02182.1.g00090.1.sm.mkhc, Zpz_sc02182.1.g00100.1.sm.mkhc, Zpz_sc02183.1.g00110.1.am.mk,
Zpz_sc02185.1.g00040.1.sm.mkhc, Zpz_sc02185.1.g00050.1.sm.mkhc, Zpz_sc02185.1.g00080.1.sm.mkhc, Zpz_sc02185.1.g00100.1.sm.mkhc, Zpz_sc02186.1.g00030.1.sm.mk, Zpz_sc02186.1.g00040.1.sm.mkhc, Zpz_sc02187.1.g00010.1.am.mk, Zpz_sc02187.1.g00030.1.am.mk, Zpz_sc02188.1.g00050.1.sm.mkhc, Zpz_sc02189.1.g00040.1.sm.mkhc, Zpz_sc02189.1.g00070.1.sm.mkhc, Zpz_sc02189.1.g00090.1.am.mk, Zpz_sc02190.1.g00040.1.sm.mkhc, Zpz_sc02190.1.g00100.1.sm.mk, Zpz_sc02190.1.g00110.1.sm.mkhc, Zpz_sc02190.1.g00120.1.sm.mkhc, Zpz_sc02191.1.g00020.1.sm.mkhc, Zpz_sc02191.1.g00120.1.am.mkhc, Zpz_sc02192.1.g00010.1.sm.mkhc, Zpz_sc02193.1.g00010.1.am.mk, Zpz_sc02193.1.g00070.1.sm.mkhc, Zpz_sc02193.1.g00080.1.am.mk, Zpz_sc02195.1.g00080.1.sm.mkhc, Zpz_sc02195.1.g00090.1.am.mk, Zpz_sc02195.1.g00120.1.am.mk,
Zpz_sc02195.1.g00140.1.am.mk, Zpz_sc02197.1.g00010.1.am.mk, Zpz_sc02197.1.g00080.1.sm.mk, Zpz_sc02197.1.g00100.1.sm.mk, Zpz_sc02198.1.g00070.1.am.mk, Zpz_sc02200.1.g00030.1.am.mk, Zpz_sc02200.1.g00040.1.am.mk, Zpz_sc02201.1.g00030.1.am.mk, Zpz_sc02201.1.g00050.1.sm.mk, Zpz_sc02202.1.g00010.1.am.mk, Zpz_sc02202.1.g00040.1.sm.mkhc, Zpz_sc02203.1.g00010.1.es.mkhc, Zpz_sc02204.1.g00050.1.sm.mkhc, Zpz_sc02204.1.g00110.1.sm.mkhc, Zpz_sc02206.1.g00020.1.sm.mk, Zpz_sc02206.1.g00080.1.am.mk, Zpz_sc02206.1.g00100.1.am.mkhc, Zpz_sc02206.1.g00110.1.am.mk, Zpz_sc02207.1.g00040.1.sm.mkhc, Zpz_sc02207.1.g00070.1.am.mk, Zpz_sc02207.1.g00090.1.sm.mk, Zpz_sc02207.1.g00100.1.am.mk, Zpz_sc02209.1.g00070.1.sm.mkhc, Zpz_sc02210.1.g00060.1.sm.mk, Zpz_sc02210.1.g00070.1.sm.mkhc,
Zpz_sc02210.1.g00080.1.am.mk, Zpz_sc02210.1.g00090.1.sm.mkhc, Zpz_sc02213.1.g00020.1.sm.mkhc, Zpz_sc02213.1.g00030.1.am.mk, Zpz_sc02213.1.g00040.1.sm.mk, Zpz_sc02213.1.g00050.1.sm.mkhc, Zpz_sc02213.1.g00100.1.am.mk, Zpz_sc02213.1.g00120.1.sm.mkhc, Zpz_sc02214.1.g00030.1.sm.mk, Zpz_sc02214.1.g00040.1.sm.mkhc, Zpz_sc02215.1.g00020.1.sm.mkhc, Zpz_sc02215.1.g00060.1.sm.mk, Zpz_sc02217.1.g00010.1.am.mk, Zpz_sc02217.1.g00020.1.am.mk, Zpz_sc02218.1.g00030.1.sm.mk, Zpz_sc02218.1.g00040.1.sm.mkhc, Zpz_sc02218.1.g00070.1.sm.mkhc, Zpz_sc02218.1.g00080.1.am.mkhc, Zpz_sc02218.1.g00090.1.sm.mkhc, Zpz_sc02218.1.g00100.1.sm.mkhc, Zpz_sc02218.1.g00120.1.sm.mk, Zpz_sc02219.1.g00030.1.sm.mkhc, Zpz_sc02219.1.g00040.1.sm.mkhc, Zpz_sc02220.1.g00010.1.am.mk, Zpz_sc02220.1.g00020.1.sm.mk,
Zpz_sc02220.1.g00030.1.sm.mkhc, Zpz_sc02220.1.g00050.1.am.mkhc, Zpz_sc02220.1.g00060.1.am.mkhc, Zpz_sc02220.1.g00070.1.sm.mk, Zpz_sc02222.1.g00040.1.am.mk, Zpz_sc02222.1.g00090.1.sm.mkhc, Zpz_sc02223.1.g00060.1.sm.mk, Zpz_sc02223.1.g00090.1.am.mk, Zpz_sc02224.1.g00060.1.sm.mkhc, Zpz_sc02225.1.g00050.1.am.mk, Zpz_sc02227.1.g00020.1.sm.mkhc, Zpz_sc02227.1.g00030.1.sm.mkhc, Zpz_sc02227.1.g00080.1.sm.mkhc, Zpz_sc02227.1.g00110.1.sm.mkhc, Zpz_sc02227.1.g00120.1.am.mk, Zpz_sc02228.1.g00090.1.am.mk, Zpz_sc02229.1.g00050.1.sm.mk, Zpz_sc02229.1.g00070.1.sm.mk, Zpz_sc02230.1.g00020.1.sm.mk, Zpz_sc02230.1.g00030.1.sm.mkhc, Zpz_sc02230.1.g00060.1.am.mk, Zpz_sc02231.1.g00120.1.am.mk, Zpz_sc02232.1.g00020.1.sm.mkhc, Zpz_sc02232.1.g00030.1.am.mk, Zpz_sc02232.1.g00090.1.am.mk,
Zpz_sc02233.1.g00020.1.sm.mkhc, Zpz_sc02233.1.g00030.1.am.mkhc, Zpz_sc02234.1.g00030.1.sm.mkhc, Zpz_sc02235.1.g00030.1.sm.mkhc, Zpz_sc02235.1.g00040.1.am.mk, Zpz_sc02235.1.g00110.1.am.mk, Zpz_sc02235.1.g00120.1.sm.mkhc, Zpz_sc02236.1.g00030.1.am.mk, Zpz_sc02236.1.g00090.1.am.mk, Zpz_sc02236.1.g00100.1.am.mk, Zpz_sc02237.1.g00040.1.sm.mkhc, Zpz_sc02238.1.g00030.1.sm.mk, Zpz_sc02238.1.g00040.1.sm.mkhc, Zpz_sc02239.1.g00040.1.am.mk, Zpz_sc02239.1.g00050.1.am.mk, Zpz_sc02239.1.g00060.1.am.mkhc, Zpz_sc02240.1.g00010.1.sm.mk, Zpz_sc02240.1.g00030.1.sm.mkhc, Zpz_sc02240.1.g00110.1.sm.mk, Zpz_sc02241.1.g00040.1.sm.mk, Zpz_sc02242.1.g00010.1.sm.mk, Zpz_sc02242.1.g00030.1.sm.mk, Zpz_sc02242.1.g00120.1.am.mk, Zpz_sc02243.1.g00060.1.sm.mkhc, Zpz_sc02243.1.g00070.1.am.mk,
Zpz_sc02243.1.g00080.1.am.mk, Zpz_sc02243.1.g00090.1.am.mk, Zpz_sc02243.1.g00110.1.sm.mkhc, Zpz_sc02244.1.g00090.1.sm.mk, Zpz_sc02245.1.g00100.1.sm.mkhc, Zpz_sc02247.1.g00030.1.am.mk, Zpz_sc02247.1.g00040.1.sm.mkhc, Zpz_sc02247.1.g00100.1.sm.mkhc, Zpz_sc02248.1.g00020.1.sm.mkhc, Zpz_sc02250.1.g00010.1.sm.mkhc, Zpz_sc02250.1.g00030.1.sm.mkhc, Zpz_sc02250.1.g00070.1.am.mkhc, Zpz_sc02250.1.g00110.1.sm.mk, Zpz_sc02251.1.g00010.1.am.mk, Zpz_sc02252.1.g00020.1.sm.mkhc, Zpz_sc02252.1.g00130.1.sm.mkhc, Zpz_sc02254.1.g00050.1.am.mk, Zpz_sc02254.1.g00060.1.sm.mk, Zpz_sc02254.1.g00120.1.am.mk, Zpz_sc02254.1.g00150.1.am.mk, Zpz_sc02256.1.g00030.1.sm.mkhc, Zpz_sc02256.1.g00050.1.sm.mk, Zpz_sc02256.1.g00100.1.sm.mkhc, Zpz_sc02256.1.g00140.1.sm.mkhc, Zpz_sc02257.1.g00050.1.sm.mk,
Zpz_sc02258.1.g00010.1.am.mk, Zpz_sc02258.1.g00090.1.am.mk, Zpz_sc02258.1.g00120.1.sm.mkhc, Zpz_sc02259.1.g00020.1.sm.mkhc, Zpz_sc02259.1.g00040.1.am.mk, Zpz_sc02259.1.g00050.1.sm.mk, Zpz_sc02259.1.g00090.1.sm.mkhc, Zpz_sc02259.1.g00100.1.sm.mk, Zpz_sc02259.1.g00130.1.am.mk, Zpz_sc02260.1.g00050.1.am.mk, Zpz_sc02261.1.g00040.1.am.mk, Zpz_sc02262.1.g00020.1.sm.mkhc, Zpz_sc02263.1.g00010.1.am.mk, Zpz_sc02265.1.g00030.1.am.mk, Zpz_sc02265.1.g00050.1.am.mk, Zpz_sc02266.1.g00030.1.sm.mkhc, Zpz_sc02267.1.g00040.1.am.mk, Zpz_sc02268.1.g00030.1.sm.mkhc, Zpz_sc02269.1.g00080.1.am.mk, Zpz_sc02270.1.g00030.1.sm.mk, Zpz_sc02270.1.g00050.1.am.mk, Zpz_sc02271.1.g00070.1.am.mk, Zpz_sc02272.1.g00060.1.sm.mk, Zpz_sc02273.1.g00030.1.am.mk, Zpz_sc02273.1.g00040.1.sm.mk,
Zpz_sc02273.1.g00060.1.am.mk, Zpz_sc02275.1.g00040.1.sm.mk, Zpz_sc02275.1.g00090.1.sm.mkhc, Zpz_sc02275.1.g00120.1.sm.mk, Zpz_sc02276.1.g00040.1.sm.mk, Zpz_sc02277.1.g00030.1.sm.mk, Zpz_sc02277.1.g00070.1.sm.mkhc, Zpz_sc02278.1.g00030.1.am.mkhc, Zpz_sc02278.1.g00040.1.sm.mkhc, Zpz_sc02278.1.g00050.1.sm.mk, Zpz_sc02278.1.g00070.1.am.mk, Zpz_sc02278.1.g00080.1.am.mk, Zpz_sc02279.1.g00030.1.am.mk, Zpz_sc02280.1.g00030.1.am.mkhc, Zpz_sc02281.1.g00020.1.sm.mk, Zpz_sc02284.1.g00010.1.sm.mkhc, Zpz_sc02285.1.g00010.1.sm.mk, Zpz_sc02285.1.g00020.1.sm.mkhc, Zpz_sc02287.1.g00020.1.am.mk, Zpz_sc02287.1.g00070.1.sm.mk, Zpz_sc02289.1.g00020.1.am.mk, Zpz_sc02290.1.g00020.1.sm.mkhc, Zpz_sc02290.1.g00040.1.sm.mk, Zpz_sc02290.1.g00060.1.am.mk, Zpz_sc02291.1.g00010.1.am.mk,
Zpz_sc02291.1.g00060.1.sm.mkhc, Zpz_sc02291.1.g00070.1.sm.mkhc, Zpz_sc02291.1.g00080.1.am.mkhc, Zpz_sc02291.1.g00100.1.sm.mkhc, Zpz_sc02292.1.g00060.1.am.mk, Zpz_sc02293.1.g00030.1.am.mk, Zpz_sc02293.1.g00060.1.am.mk, Zpz_sc02294.1.g00020.1.am.mk, Zpz_sc02295.1.g00050.1.am.mk, Zpz_sc02298.1.g00060.1.am.mk, Zpz_sc02298.1.g00090.1.sm.mk, Zpz_sc02299.1.g00060.1.am.mk, Zpz_sc02300.1.g00030.1.es.mkhc, Zpz_sc02301.1.g00020.1.sm.mkhc, Zpz_sc02301.1.g00030.1.sm.mk, Zpz_sc02302.1.g00030.1.sm.mkhc, Zpz_sc02302.1.g00040.1.am.mk, Zpz_sc02302.1.g00050.1.am.mk, Zpz_sc02302.1.g00070.1.sm.mk, Zpz_sc02302.1.g00140.1.am.mk, Zpz_sc02303.1.g00020.1.sm.mk, Zpz_sc02304.1.g00050.1.sm.mk, Zpz_sc02305.1.g00020.1.am.mk, Zpz_sc02306.1.g00010.1.am.mk, Zpz_sc02306.1.g00070.1.am.mkhc,
Zpz_sc02306.1.g00080.1.sm.mkhc, Zpz_sc02307.1.g00100.1.sm.mkhc, Zpz_sc02307.1.g00110.1.sm.mk, Zpz_sc02307.1.g00120.1.am.mkhc, Zpz_sc02307.1.g00140.1.am.mk, Zpz_sc02307.1.g00180.1.sm.mk, Zpz_sc02309.1.g00010.1.am.mk, Zpz_sc02309.1.g00020.1.am.mk, Zpz_sc02310.1.g00010.1.sm.mkhc, Zpz_sc02310.1.g00030.1.am.mk, Zpz_sc02310.1.g00040.1.sm.mk, Zpz_sc02312.1.g00040.1.sm.mkhc, Zpz_sc02312.1.g00100.1.am.mk, Zpz_sc02313.1.g00020.1.es.mkhc, Zpz_sc02313.1.g00040.1.am.mk, Zpz_sc02314.1.g00020.1.sm.mkhc, Zpz_sc02315.1.g00060.1.am.mkhc, Zpz_sc02316.1.g00030.1.sm.mkhc, Zpz_sc02316.1.g00110.1.am.mk, Zpz_sc02317.1.g00010.1.sm.mkhc, Zpz_sc02317.1.g00070.1.sm.mkhc, Zpz_sc02317.1.g00130.1.sm.mk, Zpz_sc02317.1.g00140.1.am.mk, Zpz_sc02317.1.g00170.1.am.mk, Zpz_sc02319.1.g00110.1.sm.mk,
Zpz_sc02319.1.g00120.1.sm.mk, Zpz_sc02320.1.g00010.1.sm.mk, Zpz_sc02321.1.g00010.1.am.mkhc, Zpz_sc02321.1.g00020.1.sm.mkhc, Zpz_sc02321.1.g00030.1.am.mkhc, Zpz_sc02323.1.g00020.1.am.mk, Zpz_sc02323.1.g00030.1.am.mk, Zpz_sc02323.1.g00080.1.am.mk, Zpz_sc02323.1.g00100.1.am.mk, Zpz_sc02324.1.g00060.1.sm.mkhc, Zpz_sc02324.1.g00110.1.am.mkhc, Zpz_sc02325.1.g00050.1.am.mkhc, Zpz_sc02326.1.g00070.1.am.mkhc, Zpz_sc02329.1.g00030.1.am.mk, Zpz_sc02329.1.g00040.1.sm.mkhc, Zpz_sc02330.1.g00060.1.sm.mkhc, Zpz_sc02330.1.g00080.1.am.mkhc, Zpz_sc02331.1.g00010.1.am.mk, Zpz_sc02333.1.g00030.1.sm.mk, Zpz_sc02333.1.g00040.1.sm.mkhc, Zpz_sc02333.1.g00080.1.es.mkhc, Zpz_sc02333.1.g00090.1.am.mkhc, Zpz_sc02334.1.g00010.1.am.mk, Zpz_sc02334.1.g00020.1.sm.mkhc, Zpz_sc02336.1.g00090.1.am.mk,
Zpz_sc02336.1.g00100.1.sm.mk, Zpz_sc02336.1.g00110.1.am.mk, Zpz_sc02339.1.g00080.1.sm.mk, Zpz_sc02339.1.g00100.1.am.mk, Zpz_sc02339.1.g00110.1.sm.mkhc, Zpz_sc02342.1.g00020.1.sm.mkhc, Zpz_sc02343.1.g00020.1.am.mk, Zpz_sc02344.1.g00010.1.am.mk, Zpz_sc02344.1.g00040.1.sm.mkhc, Zpz_sc02344.1.g00080.1.sm.mkhc, Zpz_sc02346.1.g00040.1.sm.mkhc, Zpz_sc02346.1.g00090.1.sm.mkhc, Zpz_sc02346.1.g00120.1.sm.mkhc, Zpz_sc02347.1.g00020.1.am.mkhc, Zpz_sc02348.1.g00010.1.am.mk, Zpz_sc02349.1.g00020.1.sm.mk, Zpz_sc02349.1.g00040.1.sm.mkhc, Zpz_sc02349.1.g00080.1.sm.mkhc, Zpz_sc02349.1.g00090.1.sm.mk, Zpz_sc02349.1.g00100.1.sm.mk, Zpz_sc02349.1.g00140.1.sm.mk, Zpz_sc02350.1.g00020.1.am.mkhc, Zpz_sc02350.1.g00030.1.am.mk, Zpz_sc02351.1.g00020.1.am.mk, Zpz_sc02352.1.g00080.1.sm.mkhc,
Zpz_sc02353.1.g00060.1.sm.mkhc, Zpz_sc02354.1.g00010.1.am.mk, Zpz_sc02356.1.g00010.1.sm.mk, Zpz_sc02356.1.g00020.1.am.mk, Zpz_sc02356.1.g00070.1.am.mk, Zpz_sc02356.1.g00080.1.sm.mk, Zpz_sc02357.1.g00030.1.sm.mk, Zpz_sc02358.1.g00040.1.am.mk, Zpz_sc02358.1.g00060.1.sm.mk, Zpz_sc02359.1.g00020.1.sm.mkhc, Zpz_sc02359.1.g00030.1.sm.mk, Zpz_sc02359.1.g00040.1.sm.mk, Zpz_sc02359.1.g00090.1.am.mk, Zpz_sc02359.1.g00100.1.sm.mkhc, Zpz_sc02360.1.g00040.1.am.mk, Zpz_sc02361.1.g00050.1.sm.mk, Zpz_sc02361.1.g00060.1.am.mkhc, Zpz_sc02361.1.g00080.1.sm.mk, Zpz_sc02362.1.g00020.1.sm.mk, Zpz_sc02362.1.g00070.1.am.mk, Zpz_sc02362.1.g00140.1.sm.mk, Zpz_sc02363.1.g00070.1.am.mk, Zpz_sc02363.1.g00090.1.am.mk, Zpz_sc02363.1.g00100.1.sm.mk, Zpz_sc02364.1.g00010.1.sm.mkhc,
Zpz_sc02364.1.g00020.1.sm.mk, Zpz_sc02364.1.g00030.1.am.mk, Zpz_sc02364.1.g00040.1.sm.mk, Zpz_sc02364.1.g00080.1.am.mk, Zpz_sc02365.1.g00020.1.am.mk, Zpz_sc02365.1.g00030.1.sm.mk, Zpz_sc02366.1.g00090.1.sm.mkhc, Zpz_sc02366.1.g00110.1.sm.mkhc, Zpz_sc02367.1.g00050.1.am.mk, Zpz_sc02367.1.g00090.1.am.mk, Zpz_sc02368.1.g00030.1.am.mk, Zpz_sc02368.1.g00130.1.am.mk, Zpz_sc02369.1.g00050.1.am.mkhc, Zpz_sc02370.1.g00090.1.am.mk, Zpz_sc02371.1.g00090.1.am.mk, Zpz_sc02371.1.g00120.1.sm.mkhc, Zpz_sc02372.1.g00020.1.am.mk, Zpz_sc02372.1.g00030.1.sm.mk, Zpz_sc02372.1.g00050.1.am.mk, Zpz_sc02372.1.g00060.1.sm.mk, Zpz_sc02372.1.g00070.1.sm.mk, Zpz_sc02372.1.g00080.1.sm.mk, Zpz_sc02372.1.g00100.1.sm.mk, Zpz_sc02373.1.g00030.1.sm.mkhc, Zpz_sc02373.1.g00050.1.sm.mkhc,
Zpz_sc02373.1.g00100.1.sm.mkhc, Zpz_sc02374.1.g00030.1.sm.mk, Zpz_sc02375.1.g00030.1.sm.mkhc, Zpz_sc02375.1.g00040.1.sm.mkhc, Zpz_sc02375.1.g00080.1.sm.mkhc, Zpz_sc02377.1.g00050.1.am.mk, Zpz_sc02377.1.g00080.1.am.mk, Zpz_sc02378.1.g00030.1.am.mk, Zpz_sc02378.1.g00040.1.am.mk, Zpz_sc02378.1.g00050.1.am.mk, Zpz_sc02378.1.g00060.1.sm.mkhc, Zpz_sc02378.1.g00080.1.am.mk, Zpz_sc02379.1.g00020.1.sm.mk, Zpz_sc02379.1.g00050.1.sm.mkhc, Zpz_sc02379.1.g00060.1.am.mk, Zpz_sc02380.1.g00010.1.am.mkhc, Zpz_sc02381.1.g00030.1.sm.mkhc, Zpz_sc02383.1.g00040.1.sm.mk, Zpz_sc02383.1.g00070.1.sm.mk, Zpz_sc02383.1.g00090.1.am.mk, Zpz_sc02384.1.g00030.1.am.mk, Zpz_sc02385.1.g00020.1.am.mk, Zpz_sc02385.1.g00070.1.am.mk, Zpz_sc02386.1.g00010.1.sm.mkhc, Zpz_sc02386.1.g00020.1.sm.mkhc,
Zpz_sc02386.1.g00040.1.sm.mkhc, Zpz_sc02388.1.g00090.1.sm.mk, Zpz_sc02389.1.g00010.1.am.mk, Zpz_sc02389.1.g00090.1.sm.mkhc, Zpz_sc02390.1.g00090.1.am.mk, Zpz_sc02391.1.g00100.1.sm.mkhc, Zpz_sc02391.1.g00110.1.sm.mk, Zpz_sc02392.1.g00010.1.sm.mk, Zpz_sc02392.1.g00020.1.sm.mk, Zpz_sc02392.1.g00070.1.am.mk, Zpz_sc02393.1.g00050.1.sm.mkhc, Zpz_sc02393.1.g00070.1.sm.mkhc, Zpz_sc02393.1.g00100.1.am.mkhc, Zpz_sc02393.1.g00110.1.sm.mkhc, Zpz_sc02393.1.g00120.1.am.mk, Zpz_sc02394.1.g00030.1.am.mkhc, Zpz_sc02395.1.g00030.1.am.mkhc, Zpz_sc02395.1.g00060.1.am.mk, Zpz_sc02395.1.g00100.1.sm.mkhc, Zpz_sc02395.1.g00140.1.am.mkhc, Zpz_sc02398.1.g00010.1.am.mk, Zpz_sc02398.1.g00020.1.am.mk, Zpz_sc02399.1.g00020.1.am.mk, Zpz_sc02399.1.g00030.1.am.mk, Zpz_sc02399.1.g00050.1.sm.mk,
Zpz_sc02399.1.g00100.1.sm.mk, Zpz_sc02400.1.g00080.1.sm.mk, Zpz_sc02400.1.g00090.1.sm.mk, Zpz_sc02400.1.g00100.1.sm.mk, Zpz_sc02401.1.g00090.1.sm.mkhc, Zpz_sc02401.1.g00110.1.am.mk, Zpz_sc02402.1.g00030.1.sm.mkhc, Zpz_sc02403.1.g00030.1.am.mk, Zpz_sc02404.1.g00020.1.am.mk, Zpz_sc02404.1.g00030.1.sm.mk, Zpz_sc02404.1.g00040.1.am.mk, Zpz_sc02404.1.g00050.1.am.mk, Zpz_sc02405.1.g00010.1.am.mk, Zpz_sc02405.1.g00050.1.sm.mkhc, Zpz_sc02405.1.g00060.1.am.mk, Zpz_sc02405.1.g00070.1.sm.mkhc, Zpz_sc02405.1.g00130.1.sm.mk, Zpz_sc02405.1.g00150.1.sm.mk, Zpz_sc02406.1.g00030.1.am.mk, Zpz_sc02409.1.g00020.1.sm.mk, Zpz_sc02409.1.g00040.1.sm.mk, Zpz_sc02409.1.g00060.1.am.mk, Zpz_sc02409.1.g00130.1.am.mk, Zpz_sc02409.1.g00140.1.am.mk, Zpz_sc02409.1.g00150.1.am.mk,
Zpz_sc02410.1.g00050.1.sm.mk, Zpz_sc02410.1.g00080.1.sm.mkhc, Zpz_sc02410.1.g00110.1.sm.mk, Zpz_sc02412.1.g00010.1.am.mk, Zpz_sc02412.1.g00020.1.am.mk, Zpz_sc02414.1.g00080.1.sm.mk, Zpz_sc02414.1.g00150.1.sm.mkhc, Zpz_sc02416.1.g00020.1.sm.mkhc, Zpz_sc02416.1.g00070.1.am.mkhc, Zpz_sc02416.1.g00160.1.sm.mkhc, Zpz_sc02417.1.g00050.1.sm.mk, Zpz_sc02419.1.g00080.1.am.mkhc, Zpz_sc02420.1.g00060.1.sm.mkhc, Zpz_sc02421.1.g00040.1.sm.mk, Zpz_sc02421.1.g00060.1.sm.mk, Zpz_sc02421.1.g00070.1.am.mk, Zpz_sc02421.1.g00090.1.am.mk, Zpz_sc02421.1.g00100.1.am.mk, Zpz_sc02421.1.g00110.1.am.mk, Zpz_sc02423.1.g00010.1.sm.mk, Zpz_sc02423.1.g00020.1.sm.mk, Zpz_sc02426.1.g00010.1.es.mkhc, Zpz_sc02426.1.g00070.1.am.mk, Zpz_sc02427.1.g00080.1.sm.mkhc, Zpz_sc02428.1.g00030.1.am.mk,
Zpz_sc02428.1.g00040.1.am.mk, Zpz_sc02429.1.g00010.1.sm.mkhc, Zpz_sc02430.1.g00020.1.sm.mkhc, Zpz_sc02430.1.g00050.1.sm.mk, Zpz_sc02431.1.g00030.1.am.mk, Zpz_sc02431.1.g00040.1.am.mk, Zpz_sc02434.1.g00010.1.am.mk, Zpz_sc02434.1.g00020.1.sm.mk, Zpz_sc02434.1.g00030.1.am.mk, Zpz_sc02434.1.g00060.1.sm.mkhc, Zpz_sc02438.1.g00020.1.sm.mk, Zpz_sc02438.1.g00070.1.am.mkhc, Zpz_sc02438.1.g00080.1.am.mk, Zpz_sc02440.1.g00010.1.sm.mk, Zpz_sc02440.1.g00020.1.am.mk, Zpz_sc02440.1.g00040.1.am.mk, Zpz_sc02440.1.g00060.1.am.mkhc, Zpz_sc02440.1.g00120.1.sm.mkhc, Zpz_sc02440.1.g00130.1.sm.mkhc, Zpz_sc02441.1.g00030.1.am.mk, Zpz_sc02441.1.g00040.1.am.mk, Zpz_sc02442.1.g00020.1.sm.mk, Zpz_sc02442.1.g00040.1.am.mkhc, Zpz_sc02442.1.g00110.1.sm.mkhc, Zpz_sc02442.1.g00150.1.am.mk,
Zpz_sc02443.1.g00010.1.am.mk, Zpz_sc02443.1.g00100.1.sm.mkhc, Zpz_sc02444.1.g00020.1.sm.mkhc, Zpz_sc02445.1.g00010.1.sm.mk, Zpz_sc02445.1.g00040.1.sm.mk, Zpz_sc02445.1.g00050.1.sm.mk, Zpz_sc02445.1.g00060.1.sm.mk, Zpz_sc02446.1.g00030.1.sm.mk, Zpz_sc02446.1.g00080.1.sm.mkhc, Zpz_sc02446.1.g00090.1.am.mk, Zpz_sc02446.1.g00100.1.sm.mk, Zpz_sc02446.1.g00110.1.am.mk, Zpz_sc02446.1.g00140.1.am.mk, Zpz_sc02447.1.g00010.1.am.mk, Zpz_sc02447.1.g00100.1.sm.mk, Zpz_sc02448.1.g00050.1.am.mk, Zpz_sc02448.1.g00060.1.am.mk, Zpz_sc02448.1.g00110.1.sm.mk, Zpz_sc02448.1.g00120.1.am.mk, Zpz_sc02450.1.g00030.1.am.mk, Zpz_sc02451.1.g00060.1.am.mk, Zpz_sc02451.1.g00070.1.am.mk, Zpz_sc02451.1.g00090.1.sm.mkhc, Zpz_sc02452.1.g00010.1.am.mk, Zpz_sc02452.1.g00020.1.sm.mkhc,
Zpz_sc02452.1.g00040.1.sm.mkhc, Zpz_sc02452.1.g00110.1.am.mk, Zpz_sc02453.1.g00040.1.am.mk, Zpz_sc02454.1.g00010.1.am.mk, Zpz_sc02454.1.g00030.1.am.mk, Zpz_sc02454.1.g00080.1.sm.mkhc, Zpz_sc02454.1.g00100.1.am.mk, Zpz_sc02455.1.g00040.1.sm.mk, Zpz_sc02456.1.g00040.1.am.mkhc, Zpz_sc02456.1.g00140.1.am.mk, Zpz_sc02457.1.g00080.1.am.mk, Zpz_sc02457.1.g00090.1.am.mk, Zpz_sc02458.1.g00040.1.sm.mkhc, Zpz_sc02458.1.g00060.1.sm.mkhc, Zpz_sc02458.1.g00070.1.sm.mk, Zpz_sc02458.1.g00080.1.am.mk, Zpz_sc02458.1.g00090.1.am.mkhc, Zpz_sc02460.1.g00090.1.am.mk, Zpz_sc02461.1.g00050.1.sm.mkhc, Zpz_sc02462.1.g00050.1.am.mk, Zpz_sc02463.1.g00040.1.sm.mk, Zpz_sc02463.1.g00080.1.am.mk, Zpz_sc02463.1.g00140.1.sm.mk, Zpz_sc02463.1.g00150.1.sm.mkhc, Zpz_sc02464.1.g00060.1.sm.mk,
Zpz_sc02465.1.g00010.1.am.mk, Zpz_sc02465.1.g00020.1.sm.mkhc, Zpz_sc02465.1.g00080.1.sm.mkhc, Zpz_sc02465.1.g00110.1.sm.mk, Zpz_sc02465.1.g00140.1.sm.mk, Zpz_sc02465.1.g00150.1.sm.mk, Zpz_sc02466.1.g00050.1.sm.mkhc, Zpz_sc02466.1.g00080.1.am.mk, Zpz_sc02467.1.g00020.1.sm.mk, Zpz_sc02467.1.g00070.1.am.mk, Zpz_sc02468.1.g00130.1.am.mk, Zpz_sc02469.1.g00040.1.am.mk, Zpz_sc02470.1.g00010.1.am.mk, Zpz_sc02470.1.g00060.1.am.mkhc, Zpz_sc02470.1.g00080.1.am.mk, Zpz_sc02471.1.g00010.1.sm.mk, Zpz_sc02471.1.g00020.1.es.mkhc, Zpz_sc02473.1.g00010.1.sm.mkhc, Zpz_sc02473.1.g00040.1.sm.mkhc, Zpz_sc02473.1.g00050.1.am.mk, Zpz_sc02473.1.g00060.1.am.mk, Zpz_sc02475.1.g00090.1.am.mk, Zpz_sc02477.1.g00010.1.am.mk, Zpz_sc02477.1.g00020.1.sm.mkhc, Zpz_sc02477.1.g00030.1.am.mk,
Zpz_sc02477.1.g00050.1.sm.mkhc, Zpz_sc02477.1.g00090.1.am.mk, Zpz_sc02479.1.g00010.1.am.mk, Zpz_sc02479.1.g00050.1.am.mkhc, Zpz_sc02479.1.g00090.1.am.mk, Zpz_sc02480.1.g00060.1.am.mk, Zpz_sc02480.1.g00090.1.am.mk, Zpz_sc02481.1.g00120.1.sm.mk, Zpz_sc02482.1.g00040.1.am.mk, Zpz_sc02482.1.g00050.1.sm.mkhc, Zpz_sc02483.1.g00010.1.am.mk, Zpz_sc02483.1.g00020.1.am.mk, Zpz_sc02487.1.g00010.1.am.mk, Zpz_sc02487.1.g00030.1.am.mk, Zpz_sc02487.1.g00040.1.am.mk, Zpz_sc02487.1.g00110.1.sm.mkhc, Zpz_sc02491.1.g00030.1.sm.mk, Zpz_sc02491.1.g00090.1.sm.mk, Zpz_sc02492.1.g00040.1.am.mk, Zpz_sc02492.1.g00050.1.am.mk, Zpz_sc02493.1.g00060.1.sm.mk, Zpz_sc02493.1.g00070.1.am.mk, Zpz_sc02493.1.g00120.1.sm.mkhc, Zpz_sc02495.1.g00070.1.sm.mk, Zpz_sc02496.1.g00040.1.sm.mkhc,
Zpz_sc02496.1.g00090.1.am.mk, Zpz_sc02497.1.g00050.1.sm.mk, Zpz_sc02497.1.g00100.1.am.mk, Zpz_sc02498.1.g00020.1.am.mk, Zpz_sc02498.1.g00110.1.sm.mk, Zpz_sc02498.1.g00140.1.am.mk, Zpz_sc02499.1.g00050.1.am.mk, Zpz_sc02505.1.g00040.1.am.mkhc, Zpz_sc02505.1.g00090.1.sm.mkhc, Zpz_sc02506.1.g00050.1.sm.mkhc, Zpz_sc02506.1.g00100.1.am.mkhc, Zpz_sc02506.1.g00140.1.sm.mkhc, Zpz_sc02507.1.g00040.1.sm.mkhc, Zpz_sc02508.1.g00080.1.sm.mk, Zpz_sc02508.1.g00110.1.am.mk, Zpz_sc02508.1.g00130.1.am.mkhc, Zpz_sc02509.1.g00130.1.am.mk, Zpz_sc02510.1.g00060.1.am.mk, Zpz_sc02510.1.g00070.1.sm.mkhc, Zpz_sc02513.1.g00050.1.sm.mk, Zpz_sc02513.1.g00080.1.sm.mk, Zpz_sc02514.1.g00100.1.am.mk, Zpz_sc02515.1.g00070.1.am.mkhc, Zpz_sc02515.1.g00100.1.am.mkhc, Zpz_sc02517.1.g00050.1.sm.mk,
Zpz_sc02517.1.g00060.1.sm.mk, Zpz_sc02518.1.g00020.1.sm.mkhc, Zpz_sc02522.1.g00040.1.sm.mkhc, Zpz_sc02524.1.g00070.1.sm.mkhc, Zpz_sc02524.1.g00120.1.sm.mkhc, Zpz_sc02524.1.g00130.1.sm.mkhc, Zpz_sc02525.1.g00030.1.am.mk, Zpz_sc02527.1.g00010.1.sm.mkhc, Zpz_sc02528.1.g00020.1.sm.mkhc, Zpz_sc02528.1.g00030.1.sm.mkhc, Zpz_sc02528.1.g00050.1.am.mkhc, Zpz_sc02528.1.g00100.1.sm.mkhc, Zpz_sc02529.1.g00030.1.am.mk, Zpz_sc02531.1.g00010.1.sm.mkhc, Zpz_sc02535.1.g00060.1.sm.mk, Zpz_sc02536.1.g00010.1.am.mk, Zpz_sc02540.1.g00010.1.am.mk, Zpz_sc02540.1.g00070.1.am.mk, Zpz_sc02541.1.g00040.1.sm.mkhc, Zpz_sc02542.1.g00020.1.sm.mk, Zpz_sc02547.1.g00020.1.sm.mkhc, Zpz_sc02547.1.g00040.1.sm.mk, Zpz_sc02549.1.g00020.1.sm.mkhc, Zpz_sc02549.1.g00110.1.sm.mk, Zpz_sc02550.1.g00010.1.sm.mkhc,
Zpz_sc02550.1.g00020.1.sm.mkhc, Zpz_sc02550.1.g00030.1.am.mk, Zpz_sc02551.1.g00010.1.sm.mkhc, Zpz_sc02552.1.g00020.1.sm.mkhc, Zpz_sc02553.1.g00040.1.sm.mkhc, Zpz_sc02554.1.g00020.1.am.mk, Zpz_sc02555.1.g00030.1.am.mk, Zpz_sc02555.1.g00060.1.am.mk, Zpz_sc02556.1.g00030.1.sm.mk, Zpz_sc02556.1.g00090.1.am.mk, Zpz_sc02557.1.g00010.1.am.mk, Zpz_sc02557.1.g00020.1.sm.mkhc, Zpz_sc02557.1.g00030.1.sm.mkhc, Zpz_sc02557.1.g00050.1.am.mk, Zpz_sc02557.1.g00080.1.sm.mkhc, Zpz_sc02558.1.g00060.1.sm.mk, Zpz_sc02558.1.g00070.1.sm.mkhc, Zpz_sc02559.1.g00020.1.sm.mk, Zpz_sc02560.1.g00010.1.am.mk, Zpz_sc02560.1.g00040.1.sm.mkhc, Zpz_sc02560.1.g00080.1.sm.mkhc, Zpz_sc02561.1.g00050.1.sm.mk, Zpz_sc02562.1.g00030.1.sm.mkhc, Zpz_sc02562.1.g00060.1.sm.mk, Zpz_sc02563.1.g00010.1.sm.mk,
Zpz_sc02563.1.g00050.1.sm.mk, Zpz_sc02563.1.g00110.1.am.mk, Zpz_sc02563.1.g00120.1.am.mk, Zpz_sc02564.1.g00010.1.am.mk, Zpz_sc02564.1.g00050.1.am.mk, Zpz_sc02565.1.g00010.1.am.mk, Zpz_sc02567.1.g00020.1.sm.mk, Zpz_sc02569.1.g00010.1.am.mk, Zpz_sc02569.1.g00020.1.am.mk, Zpz_sc02569.1.g00040.1.am.mk, Zpz_sc02569.1.g00050.1.sm.mkhc, Zpz_sc02572.1.g00010.1.sm.mkhc, Zpz_sc02572.1.g00020.1.sm.mkhc, Zpz_sc02572.1.g00060.1.sm.mkhc, Zpz_sc02572.1.g00090.1.sm.mk, Zpz_sc02573.1.g00010.1.am.mk, Zpz_sc02575.1.g00020.1.sm.mkhc, Zpz_sc02577.1.g00010.1.sm.mk, Zpz_sc02577.1.g00020.1.sm.mk, Zpz_sc02577.1.g00060.1.sm.mk, Zpz_sc02577.1.g00070.1.sm.mkhc, Zpz_sc02577.1.g00080.1.am.mk, Zpz_sc02577.1.g00130.1.sm.mk, Zpz_sc02580.1.g00040.1.am.mk, Zpz_sc02580.1.g00080.1.sm.mkhc,
Zpz_sc02581.1.g00090.1.am.mk, Zpz_sc02582.1.g00010.1.am.mk, Zpz_sc02583.1.g00060.1.sm.mkhc, Zpz_sc02583.1.g00070.1.am.mkhc, Zpz_sc02584.1.g00070.1.sm.mkhc, Zpz_sc02584.1.g00080.1.am.mkhc, Zpz_sc02584.1.g00090.1.sm.mk, Zpz_sc02587.1.g00090.1.sm.mk, Zpz_sc02588.1.g00040.1.sm.mk, Zpz_sc02589.1.g00050.1.sm.mk, Zpz_sc02590.1.g00030.1.sm.mkhc, Zpz_sc02590.1.g00040.1.sm.mkhc, Zpz_sc02591.1.g00040.1.sm.mk, Zpz_sc02591.1.g00100.1.sm.mkhc, Zpz_sc02592.1.g00010.1.sm.mkhc, Zpz_sc02592.1.g00020.1.am.mkhc, Zpz_sc02592.1.g00090.1.am.mkhc, Zpz_sc02593.1.g00030.1.am.mk, Zpz_sc02593.1.g00080.1.am.mk, Zpz_sc02593.1.g00110.1.am.mkhc, Zpz_sc02593.1.g00120.1.am.mk, Zpz_sc02593.1.g00130.1.sm.mk, Zpz_sc02594.1.g00040.1.sm.mkhc, Zpz_sc02594.1.g00090.1.sm.mkhc, Zpz_sc02595.1.g00050.1.sm.mk,
Zpz_sc02596.1.g00020.1.am.mk, Zpz_sc02598.1.g00050.1.sm.mk, Zpz_sc02600.1.g00020.1.am.mk, Zpz_sc02600.1.g00080.1.sm.mkhc, Zpz_sc02600.1.g00100.1.am.mk, Zpz_sc02601.1.g00060.1.am.mk, Zpz_sc02602.1.g00040.1.sm.mkhc, Zpz_sc02603.1.g00030.1.am.mk, Zpz_sc02604.1.g00030.1.am.mkhc, Zpz_sc02604.1.g00070.1.am.mk, Zpz_sc02606.1.g00030.1.am.mkhc, Zpz_sc02606.1.g00040.1.am.mk, Zpz_sc02606.1.g00070.1.sm.mkhc, Zpz_sc02606.1.g00080.1.am.mkhc, Zpz_sc02607.1.g00050.1.sm.mkhc, Zpz_sc02607.1.g00090.1.am.mkhc, Zpz_sc02607.1.g00110.1.sm.mk, Zpz_sc02609.1.g00060.1.sm.mkhc, Zpz_sc02610.1.g00060.1.am.mk, Zpz_sc02610.1.g00110.1.sm.mkhc, Zpz_sc02611.1.g00010.1.am.mk, Zpz_sc02611.1.g00020.1.sm.mkhc, Zpz_sc02611.1.g00030.1.sm.mk, Zpz_sc02611.1.g00100.1.am.mk, Zpz_sc02612.1.g00030.1.sm.mk
